Organism: Boletus reticuloceps. Proteins placed by automatic annotation (unreviewed entries).

Sub-pathway: GMP from XMP (L-Gln route)
Step 1 of 1: GMP synthase (glutamine-hydrolyzing) (EC 6.3.5.2). Genes: JVT61DRAFT_10967 (A0A8I2YF41)
  XMP + L-glutamine + ATP + H2O = GMP + L-glutamate + AMP + diphosphate + 2 H(+) [RHEA:11680]

Not placed at a step:
Other members. Genes: JVT61DRAFT_9079 (A0A8I3A5D3)

Pathway: GMP biosynthesis (purine metabolism) in Boletus reticuloceps.
